A KEGG organism pathway
Organism: Polaribacter haliotis (Prokaryotes > Bacteria > Bacteroidota > Polaribacter)
Projected from a reference pathway through KEGG orthologs, so not all of it need apply to this organism.

Genes:
  H9I45_02195: aspartate/glutamate racemase family protein [K01779; EC 5.1.1.13]

Name of this pathway: Nonribosomal peptide structures - Polaribacter haliotis
KEGG pathway phal01054
Class: Metabolism > Metabolism of terpenoids and polyketides
